Pathway: Porphyrin metabolism - Ostrinia nubilalis (European corn borer)
KEGG pathway onu00860
Organism: Ostrinia nubilalis (European corn borer) (Eukaryotes > Animals > Insects > Lepidoptera)
Genes are placed on KEGG's reference pathway by orthology. The organism may not use every step.
Class: Metabolism > Metabolism of cofactors and vitamins

Porphyrins are a group of chemical compounds with the backbone ring structure consisting of four linked pyrrole units. Metal complexes of porphyrins, as well as those of corrinoids with the one-carbon shorter ring structure, play important biological roles. They include iron-containing heme, magnesium-containing chlorophyll, nickel-containing coenzyme F430 and cobalt-containing cobamide (such as vitamin B12 coenzyme) as shown in this map.

Heme biosynthesis, animals and fungi, glycine => heme (module M00868, complete in this genome)
Step 1: Glycine => 5-Aminolevulinate. Succinyl-CoA + Glycine <=> 5-Aminolevulinate + CoA + CO2 (R00830, EC 2.3.1.37). Catalysed by 5-aminolevulinate synthase: Alas (135074044).
Step 2: 5-Aminolevulinate => Porphobilinogen. 2 5-Aminolevulinate <=> Porphobilinogen + 2 H2O (R00036, EC 4.2.1.24). Catalysed by porphobilinogen synthase: 135079483.
Step 3: Porphobilinogen => Hydroxymethylbilane. 4 Porphobilinogen + H2O <=> Hydroxymethylbilane + 4 Ammonia (R00084, EC 2.5.1.61). Catalysed by hydroxymethylbilane synthase: l(3)02640 (135084627).
Step 4: Hydroxymethylbilane => Uroporphyrinogen III. Hydroxymethylbilane <=> Uroporphyrinogen III + H2O (R03165, EC 4.2.1.75). Catalysed by uroporphyrinogen-III synthase: Uros1 (135079771).
Step 5: Uroporphyrinogen III => Coproporphyrinogen III. Uroporphyrinogen III <=> Coproporphyrinogen III + 4 CO2 (R03197, EC 4.1.1.37). Catalysed by uroporphyrinogen decarboxylase: Urod (135073261).
Step 6: Coproporphyrinogen III => Protoporphyrinogen IX. Coproporphyrinogen III + Oxygen <=> Protoporphyrinogen IX + 2 CO2 + 2 H2O (R03220, EC 1.3.3.3). Catalysed by coproporphyrinogen III oxidase: Coprox (135076025).
Step 7: Protoporphyrinogen IX => Protoporphyrin. Protoporphyrinogen IX + 3 Oxygen <=> Protoporphyrin + 3 Hydrogen peroxide (R03222, EC 1.3.3.4). Catalysed by protoporphyrinogen/coproporphyrinogen III oxidase: Ppox (135073705).
Step 8: Protoporphyrin => Heme. Protoporphyrin + Fe2+ <=> Heme + 2 H+ (R00310, EC 4.98.1.1). Catalysed by protoporphyrin/coproporphyrin ferrochelatase: FeCH (135085535).

Heme biosynthesis, bacteria, glutamyl-tRNA => coproporphyrin III => heme (module M00926, partly present)
Step 1: L-Glutamyl-tRNA(Glu) => (S)-4-Amino-5-oxopentanoate. Reaction R04109. No gene is listed for this step.
Step 2: (S)-4-Amino-5-oxopentanoate => 5-Aminolevulinate. Reaction R02272. No gene is listed for this step.
Step 3: 5-Aminolevulinate => Porphobilinogen. Reaction R00036 (135079483), as in step 2 of module M00868.
Step 4: Porphobilinogen => Hydroxymethylbilane. Reaction R00084 (l(3)02640), as in step 3 of module M00868.
Step 5: Hydroxymethylbilane => Uroporphyrinogen III. Reaction R03165 (Uros1), as in step 4 of module M00868.
Step 6: Uroporphyrinogen III => Coproporphyrinogen III. Reaction R03197 (Urod), as in step 5 of module M00868.
Step 7: Coproporphyrinogen III => Coproporphyrin III. Coproporphyrinogen III + 3 Oxygen <=> Coproporphyrin III + 3 Hydrogen peroxide (R04178, EC 1.3.3.15). Catalysed by protoporphyrinogen/coproporphyrinogen III oxidase: Ppox.
Step 8: Coproporphyrin III => Fe-coproporphyrin III. Fe-coproporphyrin III + 2 H+ <=> Coproporphyrin III + Fe2+ (R11329, EC 4.99.1.9). Catalysed by protoporphyrin/coproporphyrin ferrochelatase: FeCH.
Step 9: Fe-coproporphyrin III => Heme. Reaction R11522. No gene is listed for this step.

Further reactions
* L-Glutamate => L-Glutamyl-tRNA(Glu). tRNA(Glu) + L-Glutamate + ATP <=> L-Glutamyl-tRNA(Glu) + Diphosphate + AMP (R05578, EC 6.1.1.17). Catalysed by glutamyl-tRNA synthetase: GluRS-m (135086998); bifunctional glutamyl/prolyl-tRNA synthetase: GluProRS (135080738).
* Uroporphyrinogen I => Coproporphyrinogen I. Uroporphyrinogen I <=> Coproporphyrinogen I + 4 CO2 (R04972, EC 4.1.1.37). Catalysed by uroporphyrinogen decarboxylase: Urod.
* Heme <=> Biliverdin + Fe2+. Heme + 3 [Reduced NADPH---hemoprotein reductase] + 3 Oxygen <=> Biliverdin + CO + Fe2+ + 3 [Oxidized NADPH---hemoprotein reductase] + 3 H2O (R00311, EC 1.14.14.18). Catalysed by heme oxygenase 2: Ho (135083483).
* Fe2+ => Fe3+. Oxygen + 4 Fe2+ + 4 H+ <=> 4 Fe3+ + 2 H2O (R00078, EC 1.16.3.1). Catalysed by ferritin heavy chain: Fer1HCH (135086002), 135086122; frataxin: fh (135074249).
* Biliverdin => Bilirubin. Bilirubin + NAD+ <=> Biliverdin + NADH + H+ (R02391, EC 1.3.1.24). Catalysed by biliverdin reductase / flavin reductase: 135080487.
* Bilirubin => Bilirubin beta-diglucuronide. 2 UDP-glucuronate + Bilirubin <=> 2 UDP + Bilirubin beta-diglucuronide (R02389, EC 2.4.1.17). Catalysed by glucuronosyltransferase: 135071709, 135072385, UGT46A2 (135072703), UGT39B1 (135075093), 135075560, 135078058, UGT44A1 (135078067), UGT42A1 (135078069), 135078309, Ugt2 (135080626), UGT47A1 (135080661), 135081610, 135081623, 135081633, 135081634, 135081635, 135081894, 135083206, 135083260, 135083268, 135083269, 135083270, 135083282, 135083299, 135083300, 135083403, 135083420, 135083463, 135083475, 135086087.
* Bilirubin beta-diglucuronide => D-Urobilinogen. Bilirubin beta-diglucuronide + 2 H2O + 3 Reduced acceptor <=> D-Urobilinogen + 2 D-Glucuronate + 3 Acceptor (R04979, EC 3.2.1.31). Catalysed by beta-glucuronidase: 135075229.
* Biliverdin => Bilirubin. Bilirubin + NADP+ <=> Biliverdin + NADPH + H+ (R02393, EC 1.3.1.24). Catalysed by biliverdin reductase / flavin reductase: 135080487.
* Heme => Cytochrome c. Cytochrome c <=> Apocytochrome c + Heme (R02480, EC 4.4.1.17). Catalysed by cytochrome c heme-lyase: Cchl (135088598).
* Heme => Heme O. Heme + H2O + trans,trans-Farnesyl diphosphate <=> Heme O + Diphosphate (R07411, EC 2.5.1.141). Catalysed by heme o synthase: Cox10 (135071693).
* Heme O => Heme A. Heme O + H2O + 2 Acceptor <=> Heme A + 2 Reduced acceptor (R07412, EC 1.17.99.9). Catalysed by heme a synthase: 135076335.

Modules complete in this genome
* Heme biosynthesis, animals and fungi, glycine => heme (M00868)
